A KEGG organism pathway
Organism: Papio anubis (olive baboon) (Eukaryotes > Animals > Mammals > Primates)
Genes are placed on KEGG's reference pathway by orthology. The organism may not use every step.

## Genes
WNT3 (101001727): proto-oncogene Wnt-3 isoform X2 [K00312]
HMOX1 (100999853): heme oxygenase 1 [K00510; EC 1.14.14.18]
DNMT1 (101019970): DNA (cytosine-5)-methyltransferase 1 isoform X1 [K00558; EC 2.1.1.37]
PIK3CD (101002278): LOW QUALITY PROTEIN: phosphatidylinositol 4,5-bisphosphate 3-kinase catalytic subunit delta isoform [K00922; EC 2.7.1.153]
PIK3CA (101004976): phosphatidylinositol 4,5-bisphosphate 3-kinase catalytic subunit alpha isoform isoform X1 [K00922; EC 2.7.1.153]
PIK3CB (101008699): phosphatidylinositol 4,5-bisphosphate 3-kinase catalytic subunit beta isoform isoform X1 [K00922; EC 2.7.1.153]
PTEN (101016586): phosphatidylinositol 3,4,5-trisphosphate 3-phosphatase and dual-specificity protein phosphatase PTEN isoform X1 [K01110; EC 3.1.3.16, 3.1.3.48, 3.1.3.67]
PLCG1 (101012165): 1-phosphatidylinositol 4,5-bisphosphate phosphodiesterase gamma-1 isoform X2 [K01116; EC 3.1.4.11]
PLAU (101018115): urokinase-type plasminogen activator isoform X1 [K01348; EC 3.4.21.73]
MMP9 (101003884): matrix metalloproteinase-9 [K01403; EC 3.4.24.35]
GLS2 (101013630): glutaminase liver isoform, mitochondrial isoform X1 [K01425; EC 3.5.1.2]
116269236: glutaminase kidney isoform, mitochondrial [K01425; EC 3.5.1.2]
APC (101015820): adenomatous polyposis coli protein isoform X7 [K02085]
CDK6 (101013902): cyclin-dependent kinase 6 isoform X1 [K02091; EC 2.7.11.22]
BCL2 (101026183): apoptosis regulator Bcl-2 isoform X3 [K02161]
CASP3 (101023728): caspase-3 isoform X2 [K02187; EC 3.4.22.56]
FZD3 (101000744): frizzled-3 isoform X1 [K02329]
MCL1 (101018141): induced myeloid leukemia cell differentiation protein Mcl-1 isoform X1 [K02539]
NFKB1 (101026781): nuclear factor NF-kappa-B p105 subunit isoform X6 [K02580]
NOTCH1 (101007043): neurogenic locus notch homolog protein 1 isoform X1 [K02599]
PIK3R1 (100510873): phosphatidylinositol 3-kinase regulatory subunit alpha isoform X4 [K02649]
PIK3R3 (101002971): phosphatidylinositol 3-kinase regulatory subunit gamma isoform X1 [K02649]
PIK3R2 (101009981): phosphatidylinositol 3-kinase regulatory subunit beta [K02649]
PRKCA (101016532): protein kinase C alpha type isoform X4 [K02677; EC 2.7.11.13]
HRAS (101002992): GTPase HRas isoform X2 [K02833]
SOS2 (101003749): son of sevenless homolog 2 isoform X1 [K03099]
SOS1 (101022024): son of sevenless homolog 1 isoform X1 [K03099]
PDGFA (100998521): platelet-derived growth factor subunit A isoform X2 [K04359]
EGFR (101003588): epidermal growth factor receptor isoform X1 [K04361; EC 2.7.10.1]
PDGFRA (101022081): platelet-derived growth factor receptor alpha [K04363; EC 2.7.10.1]
GRB2 (101002675): growth factor receptor-bound protein 2 [K04364]
RAF1 (101009029): RAF proto-oncogene serine/threonine-protein kinase isoform X1 [K04366; EC 2.7.11.1]
MAP2K1 (101008394): dual specificity mitogen-activated protein kinase kinase 1 isoform X1 [K04368; EC 2.7.12.2]
MAP2K2 (101004074): dual specificity mitogen-activated protein kinase kinase 2 isoform X1 [K04369; EC 2.7.12.2]
MAPK3 (101006756): mitogen-activated protein kinase 3 isoform X1 [K04371; EC 2.7.11.24]
MAPK1 (101012041): mitogen-activated protein kinase 1 [K04371; EC 2.7.11.24]
MYC (101000645): myc proto-oncogene protein [K04377]
STMN1 (101005649): stathmin 1 [K04381]
CRKL (101007122): crk-like protein [K04438]
CRK (101011160): adapter molecule crk isoform X1 [K04438]
RPS6KA5 (101012148): ribosomal protein S6 kinase alpha-5 isoform X1 [K04445; EC 2.7.11.1]
TP53 (101006608): cellular tumor antigen p53 [K04451]
MAPK7 (100999653): mitogen-activated protein kinase 7 isoform X1 [K04464; EC 2.7.11.24]
CREBBP (101002586): CREB-binding protein isoform X5 [K04498; EC 2.3.1.48]
EP300 (101027061): histone acetyltransferase p300 isoform X1 [K04498; EC 2.3.1.48]
CCND1 (101019923): G1/S-specific cyclin-D1 [K04503]
RHOA (101023586): transforming protein RhoA isoform X1 [K04513]
ROCK1 (100997671): rho-associated protein kinase 1 isoform X2 [K04514; EC 2.7.11.39]
BMPR2 (101019906): bone morphogenetic protein receptor type-2 isoform X1 [K04671; EC 2.7.11.30]
STAT3 (100998929): signal transducer and activator of transcription 3 isoform X9 [K04692]
SOCS1 (101008144): suppressor of cytokine signaling 1 [K04694]
PIM1 (101006850): serine/threonine-protein kinase pim-1 [K04702; EC 2.7.11.1]
ATM (101021695): serine-protein kinase ATM isoform X1 [K04728; EC 2.7.11.1]
ERBB2 (101007278): receptor tyrosine-protein kinase erbB-2 isoform X1 [K05083; EC 2.7.10.1]
ERBB3 (101003778): receptor tyrosine-protein kinase erbB-3 isoform X1 [K05084; EC 2.7.10.1]
PDGFRB (101008264): platelet-derived growth factor receptor beta [K05089; EC 2.7.10.1]
FGFR3 (101014560): fibroblast growth factor receptor 3 isoform X1 [K05094; EC 2.7.10.1]
MET (100126669): hepatocyte growth factor receptor precursor [K05099; EC 2.7.10.1]
VEGFA (100510872): vascular endothelial growth factor A isoform X1 [K05448]
EFNA5 (100999324): ephrin-A5 isoform X1 [K05462]
EFNA3 (101007023): ephrin-A3 isoform X1 [K05462]
EFNA4 (101007369): ephrin-A4 isoform X2 [K05462]
EFNA1 (101008073): ephrin-A1 [K05462]
ABCB1 (101005689): ATP-dependent translocase ABCB1 isoform X3 [K05658; EC 7.6.2.2]
ABCC1 (101003381): multidrug resistance-associated protein 1 isoform X1 [K05665; EC 7.6.2.3]
PAK4 (101002457): serine/threonine-protein kinase PAK 4 [K05734; EC 2.7.11.1]
RDX (101025806): radixin isoform X1 [K05762]
PLCG2 (101004091): 1-phosphatidylinositol 4,5-bisphosphate phosphodiesterase gamma-2 isoform X1 [K05859; EC 3.1.4.11]
CDC25B (101007465): M-phase inducer phosphatase 2 isoform X7 [K05866; EC 3.1.3.48]
CDC25C (101017717): M-phase inducer phosphatase 3 isoform X5 [K05867; EC 3.1.3.48]
HDAC1 (101010160): histone deacetylase 1 isoform X1 [K06067; EC 3.5.1.98]
HDAC2 (101024777): histone deacetylase 2 isoform X1 [K06067; EC 3.5.1.98]
TNN (101012779): tenascin-N isoform X1 [K06252]
TNC (101012923): tenascin isoform X1 [K06252]
TNR (101015643): tenascin-R isoform X3 [K06252]
CD44 (101008690): CD44 antigen [K06256]
SHC1 (101001939): SHC-transforming protein 1 isoform X2 [K06279]
ITGA5 (101003191): integrin alpha-5 isoform X1 [K06484]
ITGB3 (101012095): integrin beta-3 [K06493]
ABL1 (101007628): tyrosine-protein kinase ABL1 isoform X1 [K06619; EC 2.7.10.2]
E2F3 (101025116): transcription factor E2F3 isoform X3 [K06620]
101015078: cyclin-dependent kinase inhibitor 2A [K06621]
101017208: cyclin-dependent kinase inhibitor 2A [K06621]
CDKN1B (101001461): cyclin-dependent kinase inhibitor 1B [K06624]
CDKN1A (100999911): cyclin-dependent kinase inhibitor 1 [K06625]
CCNE1 (101000606): G1/S-specific cyclin-E1 isoform X1 [K06626]
CCNE2 (101025307): G1/S-specific cyclin-E2 isoform X3 [K06626]
MDM2 (101016712): E3 ubiquitin-protein ligase Mdm2 isoform X1 [K06643; EC 2.3.2.27]
CDC25A (101017438): M-phase inducer phosphatase 1 isoform X1 [K06645; EC 3.1.3.48]
IRS2 (101011176): insulin receptor substrate 2 [K07187]
MTOR (101015041): serine/threonine-protein kinase mTOR isoform X2 [K07203; EC 2.7.11.1]
RPTOR (101022424): regulatory-associated protein of mTOR isoform X1 [K07204]
IKBKB (101016447): inhibitor of nuclear factor kappa-B kinase subunit beta isoform X5 [K07209; EC 2.7.11.10]
CYP1B1 (101014578): cytochrome P450 1B1 isoform X2 [K07410; EC 1.14.14.1]
CYP24A1 (100997369): 1,25-dihydroxyvitamin D(3) 24-hydroxylase, mitochondrial [K07436; EC 1.14.15.16]
VIM (101023541): vimentin [K07606]
KRAS (101017528): GTPase KRas isoform X2 [K07827]
NRAS (101026253): GTPase NRas isoform X2 [K07828]
MMP16 (101004470): matrix metalloproteinase-16 [K07996; EC 3.4.24.-]
EZR (101019262): ezrin isoform X1 [K08007]
DDIT4 (101005287): DNA damage-inducible transcript 4 protein [K08270]
ST14 (101008090): suppressor of tumorigenicity 14 protein [K08670; EC 3.4.21.109]
HMGA2 (101006344): high mobility group protein HMGI-C isoform X1 [K09283]
HOXD10 (101018973): homrobox protein Hox-D10 [K09295]
ZEB1 (101000987): zinc finger E-box-binding homeobox 1 isoform X5 [K09299]
E2F2 (101015623): transcription factor E2F2 isoform X1 [K09389]
RASSF1 (101006593): ras association domain-containing protein 1 isoform X2 [K09850]
MDM4 (101014821): protein Mdm4 isoform X3 [K10127]
SERPINB5 (100997434): serpin B5 [K10139]
CCNG1 (101007206): cyclin-G1 isoform X1 [K10145]
TP63 (101024518): tumor protein p63 [K10149]
CCND2 (101004371): G1/S-specific cyclin-D2 [K10151]
TPM1 (101011091): tropomyosin alpha-1 chain isoform X11 [K10373]
116268657: tropomyosin alpha-1 chain-like isoform X1 [K10373]
UBE2I (101012005): SUMO-conjugating enzyme UBC9 [K10577]
BRCA1 (101022062): breast cancer type 1 susceptibility protein [K10605; EC 2.3.2.27]
HDAC5 (101003247): histone deacetylase 5 isoform X1 [K11406; EC 3.5.1.98]
HDAC4 (101004843): histone deacetylase 4 isoform X1 [K11406; EC 3.5.1.98]
SIRT1 (101006670): NAD-dependent protein deacetylase sirtuin-1 isoform X1 [K11411; EC 2.3.1.286]
EZH2 (101001043): histone-lysine N-methyltransferase EZH2 isoform X5 [K11430; EC 2.1.1.356]
BMI1 (101025525): polycomb complex protein BMI-1 isoform X1 [K11459]
DICER1 (101008868): endoribonuclease Dicer isoform X1 [K11592; EC 3.1.26.-]
PTGS2 (101025796): prostaglandin G/H synthase 2 [K11987; EC 1.14.99.1]
TRIM71 (101001958): E3 ubiquitin-protein ligase TRIM71 [K12035; EC 2.3.2.27]
MARCKS (101025369): myristoylated alanine-rich C-kinase substrate [K12561]
HNRNPK (101006841): heterogeneous nuclear ribonucleoprotein K isoform X1 [K12886]
TGFB2 (101009253): transforming growth factor beta-2 proprotein isoform X2 [K13376]
SLC7A1 (101010567): solute carrier family 7 (cationic amino acid transporter), member 1 [K13863]
BAK1 (101000115): bcl-2 homologous antagonist/killer isoform X2 [K14021]
SLC45A3 (101003907): solute carrier family 45 member 3 [K15379]
IRS1 (100999369): insulin receptor substrate 1 [K16172]
BCL2L11 (101010652): bcl-2-like protein 11 isoform X1 [K16341]
THBS1 (101005612): thrombospondin-1 [K16857]
PDCD4 (101020367): programmed cell death protein 4 [K16865]
TIMP3 (100135460): metalloproteinase inhibitor 3 precursor [K16866]
SPRY2 (101017944): protein sprouty homolog 2 [K17383]
PDGFB (101010999): platelet-derived growth factor subunit B [K17386]
KIF23 (101025741): kinesin-like protein KIF23 isoform X2 [K17387]
CDCA5 (100998798): sororin isoform X4 [K17390]
IGF2BP1 (101020772): insulin-like growth factor 2 mRNA-binding protein 1 [K17391]
DNMT3A (101009810): DNA (cytosine-5)-methyltransferase 3A isoform X6 [K17398; EC 2.1.1.37]
ZFPM2 (101008169): zinc finger protein ZFPM2 [K17442]
101014651: SHC-transforming protein 4 [K17449]
116272720: SHC-transforming protein 4 [K17449]
116272724: SHC-transforming protein 4 [K17449]
116272729: SHC-transforming protein 4 [K17449]
116272733: SHC-transforming protein 4 [K17449]
116272789: SHC-transforming protein 4 [K17449]
E2F1 (101000533): transcription factor E2F1 [K17454]
BMF (101008390): Bcl-2-modifying factor [K17460]
RECK (101014126): reversion-inducing-cysteine-rich protein with kazal motifs [K17461]
PRKCE (101022026): protein kinase C epsilon type isoform X2 [K18050; EC 2.7.11.13]
PRKCB (101009865): protein kinase C beta type isoform X1 [K19662; EC 2.7.11.13]
PRKCG (100137333): protein kinase C gamma type [K19663; EC 2.7.11.13]
NOTCH2 (101024262): neurogenic locus notch homolog protein 2 isoform X1 [K20994]
NOTCH3 (101007194): LOW QUALITY PROTEIN: neurogenic locus notch homolog protein 3 [K20995]
FSCN1 (101026509): fascin 1 [K23551]
ZEB2 (101004378): zinc finger homeobox protein 2 [K23560]
SOX4 (101025822): transcription factor SOX4 (SOX group C) [K23581]
FOXP1 (101007497): forkhead box protein P1 [K23582]

This pathway is MicroRNAs in cancer - Papio anubis (olive baboon).
KEGG pathway panu05206
Class: Human Diseases > Cancer: overview

MicroRNA (miRNA) is a cluster of small non-encoding RNA molecules of 21 - 23 nucleotides in length, which controls gene expression post-transcriptionally either via the degradation of target mRNAs or the inhibition of protein translation. Using high-throughput profiling, dysregulation of miRNAs has been widely observed in different stages of cancer. The upregulation (overexpression) of specific miRNAs could lead to the repression of tumor suppressor gene expression, and conversely the downregulation of specific miRNAs could result in an increase of oncogene expression; both these situations induce subsequent malignant effects on cell proliferation, differentiation, and apoptosis that lead to tumor growth and progress. The miRNA signatures of cancer observed in various studies differ significantly. These inconsistencies occur due to the differences in the study populations and methodologies used. This pathway map shows the summarized results from various studies in 9 cancers, each of which is presented in a review article.
